Gut microbiome atlas model msp_1178: Valine, leucine and isoleucine degradation
Organism: unclassified Muribaculaceae (metagenomic species pangenome msp_1178)
6 reactions.
The model file names no subsystems; reactions are grouped by the subsystem or pathway that their identifiers have in BiGG, VMH, KEGG or MetaCyc, so a group may be only a fragment of its pathway.

reaction | equation | compartment | EC | gene rule | PMID
rxn00602: (R)-2-Methyl-3-oxopropanoyl-CoA CoA-carbonylmutase | L-methylmalonyl-CoA <=> Succinyl-CoA | cytosol | 5.4.99.2 | - | -
rxn00806: L-Leucine:2-oxoglutarate aminotransferase | 2-Oxoglutarate + L-Leucine <=> L-Glutamate + 4MOP | cytosol | 2.6.1.42, 2.6.1.6, 2.6.1.67 | - | -
rxn00903: L-Valine:2-oxoglutarate aminotransferase | 2-Oxoglutarate + L-Valine <=> L-Glutamate + 3-Methyl-2-oxobutanoate | cytosol | 2.6.1.42, 2.6.1.6 | - | -
rxn01575: L-Isoleucine:2-oxoglutarate aminotransferase | 2-Oxoglutarate + L-Isoleucine <=> L-Glutamate + 3MOP | cytosol | 2.6.1.42 | - | -
rxn01355: Propanoyl-CoA:carbon-dioxide ligase (ADP-forming) | ATP + Propionyl-CoA + H2CO3 => ADP + Phosphate + H+ + D-methylmalonyl-CoA | cytosol | 6.4.1.3 | - | -
rxn02866: 3-Methylbutanoyl-CoA:(acceptor) 2,3-oxidoreductase | FADH2 + Dimethylacryloyl-CoA => FAD + Isovaleryl-CoA | cytosol | 1.3.99.3, 1.3.99.10 | - | -